Organism: Succinatimonas hippei YIT 12066. Proteins placed by automatic annotation (unreviewed entries).

Sub-pathway: 7,8-diaminononanoate from 8-amino-7-oxononanoate (SAM route)
Step 1 of 1: adenosylmethionine--8-amino-7-oxononanoate transaminase (EC 2.6.1.62). Genes: bioA (HMPREF9444_00342, E8LI27)
  (8S)-8-amino-7-oxononanoate + S-adenosyl-L-methionine = S-adenosyl-4-methylsulfanyl-2-oxobutanoate + (7R,8S)-7,8-diammoniononanoate [RHEA:16861]

Sub-pathway: biotin from 7,8-diaminononanoate
Step 1 of 2: dethiobiotin synthase (EC 6.3.3.3). Genes: bioD (HMPREF9444_00347, E8LI32)
  (7R,8S)-7,8-diammoniononanoate + CO2 + ATP = (4R,5S)-dethiobiotin + ADP + phosphate + 3 H(+) [RHEA:15805]
  (7R,8S)-8-amino-7-(carboxyamino)nonanoate + ATP = (4R,5S)-dethiobiotin + ADP + phosphate + H(+) [RHEA:63684]
Step 2 of 2: biotin synthase (EC 2.8.1.6). Genes: bioB (HMPREF9444_00344, E8LI28)
  (4R,5S)-dethiobiotin + (sulfur carrier)-SH + 2 reduced [2Fe-2S]-[ferredoxin] + 2 S-adenosyl-L-methionine = (sulfur carrier)-H + biotin + 2 5'-deoxyadenosine + 2 L-methionine + 2 oxidized [2Fe-2S]-[ferredoxin] [RHEA:22060]

Pathway: biotin biosynthesis (cofactor biosynthesis) in Succinatimonas hippei YIT 12066.
